Organism: Paraburkholderia graminis C4D1M. Proteins placed by automatic annotation (unreviewed entries).

Sub-pathway: dUMP from dCTP (dUTP route)
Step 1 of 2: dCTP deaminase (EC 3.5.4.13). Genes: dcd (BgramDRAFT_1957, B1FX93)
  dCTP + H2O + H(+) = dUTP + NH4(+) [RHEA:22680]
Step 2 of 2: dUTP diphosphatase (EC 3.6.1.23). Genes: dut (BgramDRAFT_3535, B1G2E8)
  dUTP + H2O = dUMP + diphosphate + H(+) [RHEA:10248]

Pathway: dUMP biosynthesis (pyrimidine metabolism) in Paraburkholderia graminis C4D1M.
